# Pinene, camphor and geraniol degradation - Halobacillus halophilus
KEGG pathway hhd00907
Organism: Halobacillus halophilus (Prokaryotes > Bacteria > Bacilli > Halobacillus)
Derived from the reference map by orthology, which does not show that the pathway is active here.
Class: Metabolism > Metabolism of terpenoids and polyketides

[Reactions]
- 3-Hydroxy-3-(4-methylpent-3-en-1-yl)glutaryl-CoA => 7-Methyl-3-oxo-6-octenoyl-CoA. 3-Hydroxy-3-(4-methylpent-3-en-1-yl)glutaryl-CoA <=> 7-Methyl-3-oxo-6-octenoyl-CoA + Acetate (R08090, EC 4.1.3.4). Catalysed by hydroxymethylglutaryl-CoA lyase: yngG (HBHAL_3167).
- 7-Methyl-3-oxo-6-octenoyl-CoA => 5-Methylhex-4-enoyl-CoA. 7-Methyl-3-oxo-6-octenoyl-CoA + CoA <=> 5-Methylhex-4-enoyl-CoA + Acetyl-CoA (R08091, EC 2.3.1.16). Catalysed by acetyl-CoA acyltransferase: HBHAL_3944, HBHAL_4937.
- 5-Methyl-3-oxo-4-hexenoyl-CoA => 3-Methylcrotonyl-CoA. 5-Methyl-3-oxo-4-hexenoyl-CoA + CoA <=> 3-Methylcrotonyl-CoA + Acetyl-CoA (R08095, EC 2.3.1.16). Catalysed by acetyl-CoA acyltransferase: HBHAL_3944, HBHAL_4937.
